# Efferocytosis - Methylobacterium brachiatum
KEGG pathway mbrc04148
Organism: Methylobacterium brachiatum (Prokaryotes > Bacteria > Alphaproteobacteria > Methylobacterium)
The steps and any description are KEGG's general ones. This genome's genes are matched to them by orthology.
Only part of this genome's gene assignments is listed here.
Class: Cellular Processes > Transport and catabolism

## Genes
* rocF (EBB05_01745): arginase [K01476; EC 3.5.3.1]
* EBB05_19465: type III PLP-dependent enzyme [K01581; EC 4.1.1.17]
* EBB05_20755: amino acid decarboxylase [K01581; EC 4.1.1.17]
